Organism: Escherichia coli (strain ATCC 55124 / KO11)
Category: Metabolite Pathway / Metabolic
Propagated by homology from SMP0000814

Reactions among these elements
1. Hydrogen peroxide + Hydrogen Ion + 2 Ascorbic acid => Dehydroascorbic acid + Ascorbic acid + 2 Water
2. Dehydroascorbic acid => 2,3-Diketo-L-gulonate + Hydrogen Ion
3. 2,3-Diketo-L-gulonate + NADH + Hydrogen Ion => 3-Dehydro-L-gulonate + NAD; catalysed by  2,3-diketo-L-gulonate reductase
4. Dehydroascorbic acid + Water => dehydroascorbate (bicyclic form)
5. dehydroascorbate (bicyclic form) => Hydrogen Ion + 2,3-Diketo-L-gulonate
6. L-xylulose -5-phosphate =>  L-ribulose 5-phosphate; catalysed by predicted L-xylulose 5-phosphate 3-epimerase

Proteins
Probable L-ascorbate-6-phosphate lactonase ulaG; L-xylulose/3-keto-L-gulonate kinase; 2,3-diketo-L-gulonate reductase; 3-keto-L-gulonate-6-phosphate decarboxylase ulaD; 3-keto-L-gulonate-6-phosphate decarboxylase sgbH; L-ribulose-5-phosphate 4-epimerase sgbE; L-ribulose-5-phosphate 3-epimerase ulaE; L-ribulose-5-phosphate 4-epimerase ulaF; predicted L-xylulose 5-phosphate 3-epimerase; Phosphocarrier protein HPr; Ascorbate-specific phosphotransferase enzyme IIA component; Ascorbate-specific phosphotransferase enzyme IIB component; Ascorbate-specific permease IIC component ulaA

Genes in the diagram
ulaG, lyx, dlgD, ulaD, sgbH, sgbE, ulaE, ulaF, yiaR, ptsH, ulaC, ulaB, ulaA

Compounds and other labels in the diagram
2,3-Diketo-L-gulonate; 3-Dehydro-L-gulonate; 3-keto-L-gulonate 6-phosphate; Adenosine diphosphate; Adenosine triphosphate; Ascorbic acid; Carbon dioxide; dehydroascorbate (bicyclic form); Dehydroascorbic acid; Hydrogen Ion; Hydrogen peroxide; L-ascorbate 6-phosphate;  L-ribulose 5-phosphate; L-xylulose -5-phosphate; NAD; NADH; Phosphate; Water; Xylulose 5-phosphate

Summary
E. coli is able to utilize L-ascorbate (vitamin C) as the sole source of carbon under anaerobic and aerobic conditions. Ascorbic acid in the cytoplasm is processed through a spontaneous reaction with a hydrogen ion and hydrogen peroxide, producing water, dehydroascorbic acid and ascorbic acid. Dehydroascorbic acid reacts with water spontaneously producing an isomer, dehydroascorbate (bicyclic form). The compound then loses a hydrogen ion resulting in a 2,3-Diketo-L-gulonate which is then reduced through a NADH dependent 2,3 diketo-L-gulonate reductase, releasing a NAD and 3-Dehydro-L-gulonate. 3-Dehydro-L-gulonate is phosphorylated through an ATP mediated L-xylulose/3-keto-L-gulonate kinase resulting in an ADP, hydrogen ion and a 3-Keto-L-gulonate 6 phosphate. L-ascorbate can also be imported and converted to L-ascorbate-6-phosphate by the L-ascorbate PTS transporter. L-ascorbate-6-phosphate reacts with a probable L-ascorbate-6-phosphate lactonase ulaG, resulting in a 3-keto-L-gulonate 6-phosphate. The compound 3-keto-L-gulonate 6-phosphate can then be processed aerobically or anaerobically. Aerobic: 3-keto-L-gulonate 6-phosphate is decarboxylated by a 3-keto-L-gulonate-6-phosphate decarboxylase ulaD, releasing carbon dioxide and L-xylulose-5-phosphate, which is then changed into an isomer by L-ribulose-5-phosphate 3-epimerase ulaE, resulting in L-ribulose 5-phosphate. The product also changes into a different isomer through a L-ribulose-5-phosphate 4-epimerase ulaF resulting in Xylulose 5-phosphate, which is finally used as part of the pentose phosphate pathway. Anaerobic: 3-keto-L-gulonate 6-phosphate is decarboxylated by 3-keto-L-gulonate 6-phosphate decarboxylase sgbH, releasing carbon dioxide and L-xylulose-5-phosphate, which is changed into an isomer by predicted L-xylulose 5-phosphate 3-epimerase, resulting in L-ribulose 5-phosphate. The product again changes into a different isomer through a L-ribulose-5-phosphate 4-epimerase resulting in Xylulose 5-phosphate. Xylulose 5-phosphate then continues as part of the pentose phosphate pathway. Expression of the ula regulon is regulated by the L-ascorbate 6-phosphate-binding repressor UlaR and by cAMP-CRP. Under aerobic conditions, metabolism of L-ascorbate is hindered by the special reactivity and toxicity of this compound in the presence of oxygen.

References
PMID 14996803, PMID 7610040, PMID 9278503, PMID 8041620, PMID 16738553, PMID 14718529

Pathway: Ascorbate Metabolism (SMP0386666, PW395392)